Organism: Ostreococcus lucimarinus
Source: MapMan bin assignment (Mercator4 X4, Ensembl Plants 39)

Catalytic component (1):
- OSTLU_32588 (hypothetical protein)

Scaffolding component (1):
- OSTLU_32622 (hypothetical protein)

MapMan bin: Cell cycle > cytokinesis > preprophase microtubule organization > TON1-TRM-PP2A (TTP) preprophase band formation complex
Identifier: 13.4.1.2
Parent bin: Cell cycle > cytokinesis > preprophase microtubule organization
Child terms with annotated genes: Cell cycle > cytokinesis > preprophase microtubule organization > TON1-TRM-PP2A (TTP) preprophase band formation complex > PP2A-phosphatase catalytic component (1); Cell cycle > cytokinesis > preprophase microtubule organization > TON1-TRM-PP2A (TTP) preprophase band formation complex > PP2A-phosphatase scaffolding component (1)
